Organism: Carica papaya
Source: MapMan bin assignment (PLAZA 5.0)

Genes assigned to this bin (3):
- Cpa.g.sc60.12
- Cpa.g.sc60.13
- Cpa.g.sc91.48

MapMan bin: Solute transport > carrier-mediated transport > MFS superfamily > SP family > monosaccharide transporter (AZT)
Identifier: 24.2.2.1.4
Parent bin: Solute transport > carrier-mediated transport > MFS superfamily > SP family
